Organism: Stomoxys calcitrans. Proteins placed by automatic annotation (unreviewed entries).

Other members. Genes: 106082311 (A0A1I8PXJ1)

Pathway: GMP biosynthesis (purine metabolism) in Stomoxys calcitrans.
